Organism: Oryza glaberrima
Source: OglaberrimaCyc enzyme list, placed on PMN pathways by enzyme name (computationally predicted pathway/genome database)

Reactions in order:
1. L-aspartate + ATP => L-aspartyl-4-phosphate + ADP (EC 2.7.2.4)
   enzyme: aspartate kinase, encoded by ORGLA03G0379100, ORGLA09G0064200, ORGLA09G0032700, ORGLA08G0101800, ORGLA07G0093500, ORGLA01G0363400
2. L-aspartyl-4-phosphate + NADPH + H+ <=> L-aspartate 4-semialdehyde + phosphate + NADP+ (EC 1.2.1.11)
   enzyme: aspartate-semialdehyde dehydrogenase, encoded by ORGLA03G0320100
3. L-aspartate 4-semialdehyde + NAD(P)H + H+ => L-homoserine + NAD(P)+ (EC 1.1.1.3)
   enzyme: homoserine dehydrogenase, encoded by ORGLA12G0012600, ORGLA09G0064200, ORGLA09G0032700, ORGLA08G0101800, ORGLA05G0090100

Genes (9): ORGLA03G0379100, ORGLA09G0064200, ORGLA09G0032700, ORGLA08G0101800, ORGLA07G0093500, ORGLA01G0363400, ORGLA03G0320100, ORGLA12G0012600, ORGLA05G0090100

Pathway name: L-homoserine biosynthesis

Identifier: HOMOSERSYN-PWY
Pathway class: Other Amino Acid Biosynthesis
Part of: superpathway of L-threonine biosynthesis; superpathway of L-isoleucine biosynthesis I; superpathway of L-lysine, L-threonine and L-methionine biosynthesis II
Linked pathways: L-homoserine -> L-methionine biosynthesis I -> L-threonine biosynthesis; L-homoserine -> L-threonine biosynthesis -> L-methionine biosynthesis I; L-aspartate -> L-aspartate biosynthesis
Evidence in the reference record: experimental

Summary (from the reference record of this pathway):
General Background: The amino-acid L-aspartate is central to the synthesis of several other amino-acids (see superpathway of lysine, threonine and methionine biosynthesis II), amongst those are L-threonine and L-methionine. Both of these compounds are synthesized from L-homoserine via O-phospho-L-homoserine. The pathway presented here shows the conversion of L-aspartate into O-phospho-L-homoserine. Although this pathway is composed of three catalytic steps, in bacteria and plant, the first (EC 2.7.2.4) and third (EC 1.1.1.3) of these steps are catalyzed by a multifunctional enzyme [PMID 16216875].
